MapMan bin: Cell cycle organisation > DNA replication > preinitiation > chromatin stabilizing factor (TSK)
Species: Chara braunii
Database: MapMan bin assignment (PLAZA 5.0)
Identifier: 13.2.1.7
Parent bin: Cell cycle organisation > DNA replication > preinitiation

Genes assigned to this bin (1):
- CBR_g36663
